Lelliottia_amnigena_S43_bc43__testmultiplegenomes_RAST_fbamodel_SEED_model (TheMEMOLab/SalmonMicrobialGenomeAtlas_SMGA): Lysine biosynthesis
Organism: Lelliottia amnigena
12 reactions and 19 genes.
The model file names no subsystems; reactions are grouped by the subsystem or pathway that their identifiers have in BiGG, VMH, KEGG or MetaCyc, so a group may be only a fragment of its pathway.

- L-2-Amino-6-oxopimelate -> H2O + H+ + tetrahydrodipicolinate in the cytosol_0. rxn03012 (EC 3.5.99.-), encoded by unknown gene.
- H2O + Succinyl-CoA + tetrahydrodipicolinate -> CoA + N-Succinyl-L-2-amino-6-oxopimelate in the cytosol_0. Succinyl CoA 2 3 4 5 tetrahydropyridine 2 6 dicarboxylate N succinyltransferase (EC 2.3.1.117), encoded by Lelliottia_amnigena_S43_bc43__testmultiplegenomes.RAST.CDS.5850.
- 2-Oxoglutarate + N-Succinyl-L-2,6-diaminopimelate <-> L-Glutamate + N-Succinyl-L-2-amino-6-oxopimelate in the cytosol_0. N Succinyl L 2 6 diaminoheptanedioate 2 oxoglutarate amino transferase (EC 2.6.1.17), encoded by Lelliottia_amnigena_S43_bc43__testmultiplegenomes.RAST.CDS.4370.
- NADP + tetrahydrodipicolinate <-> NADPH + H+ + Dihydrodipicolinate in the cytosol_0. 2,3,4,5-Tetrahydrodipicolinate:NADP+ oxidoreductase (EC 1.3.1.26), encoded by Lelliottia_amnigena_S43_bc43__testmultiplegenomes.RAST.CDS.5579.
- H2O + NADP + tetrahydrodipicolinate <-> NADPH + H+ + (2S,4S)-4-Hydroxy-2,3,4,5-tetrahydrodipicolinate in the cytosol_0. 2,3,4,5-tetrahydrodipicolinate:NADP+ 4-oxidoreductase, encoded by Lelliottia_amnigena_S43_bc43__testmultiplegenomes.RAST.CDS.5579.
- Pyruvate + L-Aspartate4-semialdehyde <-> H2O + H+ + (2S,4S)-4-Hydroxy-2,3,4,5-tetrahydrodipicolinate in the cytosol_0. L-aspartate-4-semialdehyde hydro-lyase [adding pyruvate and cyclizing; (2S,4S)-4-hydroxy-2,3,4,5-tetrahydrodipicolinate-forming] (EC 4.3.3.7), encoded by Lelliottia_amnigena_S43_bc43__testmultiplegenomes.RAST.CDS.2707.
- H2O + NAD + tetrahydrodipicolinate <-> NADH + H+ + (2S,4S)-4-Hydroxy-2,3,4,5-tetrahydrodipicolinate in the cytosol_0. 2,3,4,5-tetrahydrodipicolinate:NAD+ 4-oxidoreductase (EC 1.17.1.8), encoded by Lelliottia_amnigena_S43_bc43__testmultiplegenomes.RAST.CDS.5579.
- H2O + N-Succinyl-L-2,6-diaminopimelate <-> Succinate + LL-2,6-Diaminopimelate in the cytosol_0. N-Succinyl-LL-2,6-diaminoheptanedioate amidohydrolase (EC 3.5.1.18), encoded by Lelliottia_amnigena_S43_bc43__testmultiplegenomes.RAST.CDS.2691 or Lelliottia_amnigena_S43_bc43__testmultiplegenomes.RAST.CDS.2690 or Lelliottia_amnigena_S43_bc43__testmultiplegenomes.RAST.CDS.2692.
- LL-2,6-Diaminopimelate <-> meso-2,6-Diaminopimelate in the cytosol_0. LL-2,6-Diaminoheptanedioate 2-epimerase (EC 5.1.1.7), encoded by Lelliottia_amnigena_S43_bc43__testmultiplegenomes.RAST.CDS.4842.
- ATP + meso-2,6-Diaminopimelate + UDP-N-acetylmuramoyl-L-alanyl-D-glutamate -> ADP + Phosphate + H+ + UDP-N-acetylmuramoyl-L-alanyl-D-gamma-glutamyl-meso-2-6-diaminopimelate in the cytosol_0. UDP N acetylmuramoyl L alanyl D glutamate L meso 2 6 diaminoheptanedioate gamma ligase ADP forming (EC 6.3.2.13), encoded by Lelliottia_amnigena_S43_bc43__testmultiplegenomes.RAST.CDS.5664 or Lelliottia_amnigena_S43_bc43__testmultiplegenomes.RAST.CDS.5666 or Lelliottia_amnigena_S43_bc43__testmultiplegenomes.RAST.CDS.5665 or Lelliottia_amnigena_S43_bc43__testmultiplegenomes.RAST.CDS.5667 or Lelliottia_amnigena_S43_bc43__testmultiplegenomes.RAST.CDS.5668.
- ATP + Ala-Ala + UDP-N-acetylmuramoyl-L-alanyl-D-gamma-glutamyl-meso-2-6-diaminopimelate -> ADP + Phosphate + H+ + UDP-N-acetylmuramoyl-L-alanyl-D-glutamyl-6-carboxy-L-lysyl-D-alanyl- D-alanine in the cytosol_0. UDP N acetylmuramoyl L alanyl D glutamyl meso 2 6 diaminoheptanedioate D alanyl D alanine ligaseADP forming (EC 6.3.2.10, 6.3.2.15), encoded by Lelliottia_amnigena_S43_bc43__testmultiplegenomes.RAST.CDS.5671 or Lelliottia_amnigena_S43_bc43__testmultiplegenomes.RAST.CDS.5669 or Lelliottia_amnigena_S43_bc43__testmultiplegenomes.RAST.CDS.5670.
- H+ + meso-2,6-Diaminopimelate -> CO2 + L-Lysine in the cytosol_0. meso 2 6 diaminoheptanedioate carboxy lyase L lysine forming (EC 4.1.1.20), encoded by Lelliottia_amnigena_S43_bc43__testmultiplegenomes.RAST.CDS.3354 or Lelliottia_amnigena_S43_bc43__testmultiplegenomes.RAST.CDS.3355 or Lelliottia_amnigena_S43_bc43__testmultiplegenomes.RAST.CDS.3353.

Genes: Lelliottia_amnigena_S43_bc43__testmultiplegenomes.RAST.CDS.4842, Lelliottia_amnigena_S43_bc43__testmultiplegenomes.RAST.CDS.5664, Lelliottia_amnigena_S43_bc43__testmultiplegenomes.RAST.CDS.5666, Lelliottia_amnigena_S43_bc43__testmultiplegenomes.RAST.CDS.5665, Lelliottia_amnigena_S43_bc43__testmultiplegenomes.RAST.CDS.5667, Lelliottia_amnigena_S43_bc43__testmultiplegenomes.RAST.CDS.5668, Lelliottia_amnigena_S43_bc43__testmultiplegenomes.RAST.CDS.3354, Lelliottia_amnigena_S43_bc43__testmultiplegenomes.RAST.CDS.3355, Lelliottia_amnigena_S43_bc43__testmultiplegenomes.RAST.CDS.3353, Lelliottia_amnigena_S43_bc43__testmultiplegenomes.RAST.CDS.4370, Lelliottia_amnigena_S43_bc43__testmultiplegenomes.RAST.CDS.5671, Lelliottia_amnigena_S43_bc43__testmultiplegenomes.RAST.CDS.5669, Lelliottia_amnigena_S43_bc43__testmultiplegenomes.RAST.CDS.5670, Lelliottia_amnigena_S43_bc43__testmultiplegenomes.RAST.CDS.5850, Lelliottia_amnigena_S43_bc43__testmultiplegenomes.RAST.CDS.5579, Lelliottia_amnigena_S43_bc43__testmultiplegenomes.RAST.CDS.2691, Lelliottia_amnigena_S43_bc43__testmultiplegenomes.RAST.CDS.2690, Lelliottia_amnigena_S43_bc43__testmultiplegenomes.RAST.CDS.2692, Lelliottia_amnigena_S43_bc43__testmultiplegenomes.RAST.CDS.2707